Ribosome - Lactobacillus delbrueckii subsp. bulgaricus ND02
KEGG pathway lde03010
Organism: Lactobacillus delbrueckii subsp. bulgaricus ND02 (Prokaryotes > Bacteria > Bacilli > Lactobacillus)
Derived from the reference map by orthology, which does not show that the pathway is active here.
Class: Genetic Information Processing > Translation

Genes
* LDBND_16S01: 16S ribo ribosomal RNA [K01977]
* LDBND_16S02: 16S ribo ribosomal RNA [K01977]
* LDBND_16S03: 16S ribo ribosomal RNA [K01977]
* LDBND_16S04: 16S ribo ribosomal RNA [K01977]
* LDBND_16S05: 16S ribo ribosomal RNA [K01977]
* LDBND_16S06: 16S ribo ribosomal RNA [K01977]
* LDBND_16S07: 16S ribo ribosomal RNA [K01977]
* LDBND_16S08: 16S ribo ribosomal RNA [K01977]
* LDBND_16S09: 16S ribo ribosomal RNA [K01977]
* LDBND_23S01: 23S ribo ribosomal RNA [K01980]
* LDBND_23S02: 23S ribo ribosomal RNA [K01980]
* LDBND_23S03: 23S ribo ribosomal RNA [K01980]
* LDBND_23S04: 23S ribo ribosomal RNA [K01980]
* LDBND_23S05: 23S ribo ribosomal RNA [K01980]
* LDBND_23S06: 23S ribo ribosomal RNA [K01980]
* LDBND_23S07: 23S ribo ribosomal RNA [K01980]
* LDBND_23S08: 23S ribo ribosomal RNA [K01980]
* LDBND_23S09: 23S ribo ribosomal RNA [K01980]
* LDBND_5S01: 5S ribos ribosomal RNA [K01985]
* LDBND_5S02: 5S ribos ribosomal RNA [K01985]
* LDBND_5S03: 5S ribos ribosomal RNA [K01985]
* LDBND_5S04: 5S ribos ribosomal RNA [K01985]
* LDBND_5S05: 5S ribos ribosomal RNA [K01985]
* LDBND_5S06: 5S ribos ribosomal RNA [K01985]
* LDBND_5S07: 5S ribos ribosomal RNA [K01985]
* LDBND_5S08: 5S ribos ribosomal RNA [K01985]
* LDBND_5S09: 5S ribos ribosomal RNA [K01985]
* rpsA (LDBND_0773): SSU ribosomal protein S1P [K02945]
* rpsB (LDBND_1288): 30S ribosomal protein S2 [K02967]
* rpsC (LDBND_0348): 30S ribosomal protein S3 [K02982]
* rpsD (LDBND_0655): 30S ribosomal protein S4 [K02986]
* rpsE (LDBND_0358): Ribosomal RNA adenine methylase transferase [K02988]
* rpsF (LDBND_0007): 30S ribosomal protein S6 [K02990]
* LDBND_0337: 30S ribosomal protein S7 [K02992]
* rpsH (LDBND_0355): Hydrolase, TatD family [K02994]
* rpsI (LDBND_0373): 30S ribosomal protein S9 [K02996]
* LDBND_0341: Orn/Lys/Arg decarboxylase, major region [K02946]
* LDBND_0365: 30S ribosomal protein S11 [K02948]
* rpsL (LDBND_0336): 30S ribosomal protein S12 [K02950]
* rpsM (LDBND_0364): 30S ribosomal protein S13 [K02952]
* LDBND_0709: 30S ribosomal protein S15 [K02956]
* rpsP (LDBND_1312): Ribosomal protein S16-like protein [K02959]
* rpsQ (LDBND_0351): 30S ribosomal protein S17 [K02961]
* rpsR (LDBND_0009): 30S ribosomal protein S18 [K02963]
* rpsS (LDBND_0346): 30S ribosomal protein S19 [K02965]
* LDBND_0708: 30S ribosomal protein S20 [K02968]
* rplA (LDBND_1564): 50S ribosomal protein L1 [K02863]
* rplB (LDBND_0345): 50S ribosomal protein L2 [K02886]
* rplC (LDBND_0342): 50S ribosomal protein L3 [K02906]
* rplD (LDBND_0343): 50S ribosomal protein L4 [K02926]
* rplE (LDBND_0354): 50S ribosomal protein L5 [K02931]
* rplF (LDBND_0356): 50S ribosomal protein L6 [K02933]
* rplI (LDBND_0011): 50S ribosomal protein L9 [K02939]
* rplJ (LDBND_1559): 50S ribosomal protein L10 [K02864]
* LDBND_1565: 50S ribosomal protein L11 [K02867]
* rplL (LDBND_1558): 50S ribosomal protein L7/L12 [K02935]
* rplM (LDBND_0372): 50S ribosomal protein L13 [K02871]
* rplN (LDBND_0352): 50S ribosomal protein L14 [K02874]
* rplO (LDBND_0360): 50S ribosomal protein L15 [K02876]
* rplP (LDBND_0349): 50S ribosomal protein L16 [K02878]
* rplQ (LDBND_0367): 50S ribosomal protein L17 [K02879]
* rplR (LDBND_0357): 50S ribosomal protein L18 [K02881]
* rplS (LDBND_1308): 50S ribosomal protein L19 [K02884]
* rplT (LDBND_1434): 50S ribosomal protein L20 [K02887]
* rplU (LDBND_1359): 50S ribosomal protein L21 [K02888]
* rplV (LDBND_0347): 50S ribosomal protein L22 [K02890]
* rplW (LDBND_0344): 50S ribosomal protein L23 [K02892]
* rplX (LDBND_0353): 50S ribosomal protein L24 [K02895]
* rpmA (LDBND_1358): 50S ribosomal protein L27 [K02899]
* rpmB (LDBND_1330): 50S ribosomal protein L28 [K02902]
* LDBND_0350: 50S ribosomal protein L29 [K02904]
* rpmD (LDBND_0359): 50S ribosomal protein L30 [K02907]
* rpmE2 (LDBND_0304): 50S ribosomal protein L31 type B [K02909]
* rpmF (LDBND_0748): 50S ribosomal protein L32 [K02911]
* rpmG (LDBND_1415): 50S ribosomal protein L33 1 [K02913]
* rpmG (LDBND_1568): 50S ribosomal protein L33 [K02913]
* rpmI (LDBND_1435): 50S ribosomal protein L35 [K02916]
